One subsystem of EMBL GEMs Kroppenstedtia eburnea DSM 45196, a genome-scale metabolic model of Kroppenstedtia eburnea DSM 45196: 9 reactions and 8 genes.
The model file names no subsystems; reactions are grouped by the subsystem or pathway that their identifiers have in BiGG, VMH, KEGG or MetaCyc, so a group may be only a fragment of its pathway.

- H2O + L-Histidinol phosphate -> L-Histidinol + Phosphate in the cytosol. Histidinol-phosphatase (EC 3.1.3.15), no gene assigned.
- H2O + L-Histidinol + 2 NAD+ -> 3 H+ + L-Histidine + 2 NADH in the cytosol. Histidinol dehydrogenase (EC 1.1.1.23), encoded by WP_040388194.1.
- L-Histidine -> Ammonium + Urocanate in the cytosol. Histidase r (EC 4.3.1.3), encoded by WP_076522740.1.
- H2O + Urocanate -> 4-Imidazolone-5-propanoate in the cytosol. Urocanase (EC 4.2.1.49), encoded by WP_084190220.1.
- H2O + 4-Imidazolone-5-propanoate -> H+ + N-Formimidoyl-L-glutamate in the cytosol. Imidazolonepropionase (EC 3.5.2.7), encoded by WP_076526388.1.
- 1-(5-Phosphoribosyl)-5-[(5-phosphoribosylamino)methylideneamino]imidazole-4-carboxamide <-> 5-[(5-phospho-1-deoxyribulos-1-ylamino)methylideneamino]-1-(5-phosphoribosyl)imidazole-4-carboxamide in the cytosol. 1-(5-phosphoribosyl)-5-[(5-phosphoribosylamino)methylideneamino)imidazole-4-carboxamide isomerase (EC 5.3.1.16), encoded by WP_009710311.1.
- ATP + Alpha-D-Ribose 5-phosphate <-> AMP + H+ + 5-Phospho-alpha-D-ribose 1-diphosphate in the cytosol. Phosphoribosylpyrophosphate synthetase (EC 2.7.6.1), encoded by WP_076525223.1.
- ATP + 5-Phospho-alpha-D-ribose 1-diphosphate -> Diphosphate + 1-(5-Phosphoribosyl)-ATP in the cytosol. ATP phosphoribosyltransferase (EC 2.4.2.17), encoded by WP_076523872.1.
- H2O + 1-(5-Phosphoribosyl)-ATP -> H+ + Diphosphate + 1-(5-Phosphoribosyl)-AMP in the cytosol. Phosphoribosyl-ATP pyrophosphatase (EC 3.6.1.31), encoded by WP_076523944.1.

Genes: WP_076523872.1, WP_076522740.1, WP_040388194.1, WP_076526388.1, WP_076523944.1, WP_009710311.1, WP_076525223.1, WP_084190220.1

Subsystem: Histidine metabolism